L-tryptophan biosynthesis in Cryptococcus neoformans H99

Class: Amino-acid biosynthesis. Proteins placed by automatic annotation (unreviewed entries).

Sub-pathway: L-tryptophan from chorismate
Step 5 of 5: tryptophan synthase (EC 4.2.1.20). Genes: CNAG_00649 (J9VFA7)
  (1S,2R)-1-C-(indol-3-yl)glycerol 3-phosphate + L-serine = D-glyceraldehyde 3-phosphate + L-tryptophan + H2O [RHEA:10532]

Not placed at a step:
Other members. Genes: CNAG_06679 (J9VTP7)
